Organism: Marchantia polymorpha
Source: MapMan bin assignment (PLAZA 5.0)

Genes assigned to this bin (2):
- Mapoly0074s0073
- Mapoly0046s0074

MapMan bin: Multi-process regulation > RAM (Regulation of Ace2 and Morphogenesis) signalling > scaffold component (MO25)
Identifier: 27.12.4
Parent bin: Multi-process regulation > RAM (Regulation of Ace2 and Morphogenesis) signalling
